Molybdopterin biosynthesis in Didymella exigua CBS 183.55

Class: Cofactor biosynthesis. Proteins placed by automatic annotation (unreviewed entries).

Member: molybdopterin synthase (EC 2.8.1.12). Genes: cnxH (M421DRAFT_414860, A0A6A5S8H1)
  2 [molybdopterin-synthase sulfur-carrier protein]-C-terminal-Gly-aminoethanethioate + cyclic pyranopterin phosphate + H2O = molybdopterin + 2 [molybdopterin-synthase sulfur-carrier protein]-C-terminal Gly-Gly + 2 H(+) [RHEA:26333]
Member: molybdopterin-synthase adenylyltransferase (EC 2.7.7.80); molybdopterin synthase sulfurtransferase (EC 2.8.1.11). Genes: uba4 (M421DRAFT_220347, A0A6A5RG36)
  [molybdopterin-synthase sulfur-carrier protein]-C-terminal Gly-Gly + ATP + H(+) = [molybdopterin-synthase sulfur-carrier protein]-C-terminal Gly-Gly-AMP + diphosphate [RHEA:43616]
  [molybdopterin-synthase sulfur-carrier protein]-C-terminal Gly-Gly-AMP + S-sulfanyl-L-cysteinyl-[cysteine desulfurase] + AH2 = [molybdopterin-synthase sulfur-carrier protein]-C-terminal-Gly-aminoethanethioate + L-cysteinyl-[cysteine desulfurase] + A + AMP + 2 H(+) [RHEA:48612]
Member: GTP 3',8-cyclase (EC 4.1.99.22). Genes: M421DRAFT_421970 (A0A6A5RL63)
  GTP + AH2 + S-adenosyl-L-methionine = (8S)-3',8-cyclo-7,8-dihydroguanosine 5'-triphosphate + 5'-deoxyadenosine + L-methionine + A + H(+) [RHEA:49576]
Member: cyclic pyranopterin monophosphate synthase (EC 4.6.1.17). Genes: M421DRAFT_181787 (A0A6A5RFN6)
  (8S)-3',8-cyclo-7,8-dihydroguanosine 5'-triphosphate = cyclic pyranopterin phosphate + diphosphate [RHEA:49580]
Other members. Genes: M421DRAFT_101312 (A0A6A5RLP3), cnxG (M421DRAFT_418892, A0A6A5RQH9)
